A KEGG organism pathway
Organism: Atta cephalotes (leaf cutting ant) (Eukaryotes > Animals > Insects > Hymenoptera)
Derived from the reference map by orthology, which does not show that the pathway is active here.

## Genes
CkIIbeta (105627131): casein kinase II subunit beta isoform X1 [K03115]
CkIIalpha (105623791): LOW QUALITY PROTEIN: casein kinase II subunit alpha [K03097; EC 2.7.11.1]
Mat89Ba (105618070): nucleolar protein 6 [K14544]
105622429: ribosomal RNA-processing protein 7 homolog A [K14545]
105617611: WD repeat-containing protein 43 [K14546]
l(3)72Dn (105619243): cirhin [K14548]
105619043: U3 small nucleolar RNA-associated protein 15 homolog [K14549]
l(2)k09022 (105621636): HEAT repeat-containing protein 1 [K14550]
l(2)05287 (105623216): WD repeat-containing protein 75 [K14552]
wcd (105622264): U3 small nucleolar RNA-associated protein 18 homolog [K14553]
105622464: WD repeat-containing protein 36 [K14554]
105627441: transducin beta-like protein 3 [K14555]
105626064: WD repeat-containing protein 3 [K14556]
105626701: U3 small nucleolar RNA-associated protein 6 homolog [K14557]
105617273: periodic tryptophan protein 2 homolog [K14558]
105626441: U3 small nucleolar ribonucleoprotein protein MPP10 [K14559]
105626243: U3 small nucleolar ribonucleoprotein protein IMP3 [K14560]
105622135: U3 small nucleolar ribonucleoprotein protein IMP4 [K14561]
Fib (105617051): rRNA 2'-O-methyltransferase fibrillarin [K14563; EC 2.1.1.-]
Nop56 (105620911): LOW QUALITY PROTEIN: nucleolar protein 56 [K14564]
nop5 (105624714): nucleolar protein 58 [K14565]
hoip (105621762): NHP2-like protein 1 homolog [K12845]
Nop60B (105620013): H/ACA ribonucleoprotein complex subunit 4 [K11131; EC 5.4.99.-]
NHP2 (105623291): H/ACA ribonucleoprotein complex subunit 2-like protein [K11129]
Gar1 (105622540): H/ACA ribonucleoprotein complex subunit 1 [K11128]
Nop10 (105618755): H/ACA ribonucleoprotein complex subunit 3 [K11130]
Bka (105623510): rRNA-processing protein FCF1 homolog [K14566]
105623609: U3 small nucleolar RNA-associated protein 14 homolog A [K14567]
drosha (105620483): ribonuclease 3 [K03685; EC 3.1.26.3]
105622451: ribosomal RNA small subunit methyltransferase NEP1 [K14568; EC 2.1.1.260]
105622371: ribosome biogenesis protein BMS1 homolog [K14569]
l(1)G0020 (105619047): N-acetyltransferase 10 [K14521; EC 2.3.1.-]
Pop1 (105617640): LOW QUALITY PROTEIN: uncharacterized protein C05D11.9 [K01164; EC 3.1.26.5]
Pop4 (105618196): ribonuclease P protein subunit p29 [K03538; EC 3.1.26.5]
Pop5 (105618370): uncharacterized protein LOC105618370 [K03537; EC 3.1.26.5]
Rpp25 (105618437): ribonuclease P protein subunit p25 [K14525; EC 3.1.26.5]
Rpp20 (105617010): ribonuclease P protein subunit p20-like [K14527; EC 3.1.26.5]
Rpp30 (105623993): ribonuclease P protein subunit p30 [K03539; EC 3.1.26.5]
prage (105622170): uncharacterized protein LOC105622170 [K14570; EC 3.1.-.-]
105627320: RNA exonuclease 1 homolog [K14570; EC 3.1.-.-]
Rexo5 (105617584): putative RNA exonuclease NEF-sp [K14570; EC 3.1.-.-]
105618872: probable oligoribonuclease [K13288; EC 3.1.-.-]
pcm (105621109): 5'-3' exoribonuclease 1 [K12618; EC 3.1.13.-]
Rat1 (105621236): 5'-3' exoribonuclease 2 homolog [K12619; EC 3.1.13.-]
Non1 (105626253): probable nucleolar GTP-binding protein 1 [K06943]
Ns2 (105627244): nucleolar GTP-binding protein 2 [K14537]
Ns1 (105622155): guanine nucleotide-binding protein-like 3 homolog [K14538]
smid (105622331): nuclear valosin-containing protein-like [K14571]
105626990: midasin [K14572]
105624741: RNA-binding protein 28 [K14573]
105620480: LOW QUALITY PROTEIN: RNA-binding protein NOB1 [K11883]
Ran (105622619): GTP-binding nuclear protein Ran [K07936]
emb (105625001): exportin-1 [K14290]
Nmd3 (105625798): 60S ribosomal export protein NMD3 [K07562]
105622132: nuclear RNA export factor 1-like [K14284]
105624112: nuclear RNA export factor 1-like [K14284]
105625193: nuclear RNA export factor 1-like [K14284]
nxf2 (105621071): nuclear RNA export factor 2 [K14284]
Nxt1 (105627923): NTF2-related export protein [K14285]
eIF6 (105618861): eukaryotic translation initiation factor 6 [K03264]
Sbds (105627799): ribosome maturation protein SBDS [K14574]
105617245: elongation factor Tu GTP-binding domain-containing protein 1 [K14536; EC 3.6.5.-]
Ns3 (105627662): large subunit GTPase 1 homolog [K14539; EC 3.6.1.-]
105623270: spermatogenesis-associated protein 5 [K14575]
105623081: adenylate kinase isoenzyme 6-like [K18532; EC 2.7.4.3]
Ak6 (105622658): LOW QUALITY PROTEIN: adenylate kinase isoenzyme 6 homolog [K18532; EC 2.7.4.3]
105623212: adenylate kinase isoenzyme 6-like [K18532; EC 2.7.4.3]
RIOK1 (105621479): serine/threonine-protein kinase rio1 [K07178; EC 2.7.11.1]
RIOK2 (105619019): serine/threonine-protein kinase rio2 [K07179; EC 2.7.11.1]

This pathway is Ribosome biogenesis in eukaryotes - Atta cephalotes (leaf cutting ant).
KEGG pathway acep03008
Class: Genetic Information Processing > Translation
